MapMan bin: Protein biosynthesis > aminoacyl-tRNA synthetase activities > glycine-tRNA ligase
Species: Cardamine hirsuta
Database: MapMan bin assignment (PLAZA 5.0)
Identifier: 17.2.9
Parent bin: Protein biosynthesis > aminoacyl-tRNA synthetase activities

Genes assigned to this bin (3):
- CARHR029560
- CARHR152550
- CARHR156840
